Adenine and Adenosine Salvage II (PW548893)

Organism: Oxalobacter formigenes OXCC13
Category: Metabolic
Propagated by homology from PW002071

Summary:
The salvage of adenine begins with adenine being transporter into the cytosol through a adeP hydrogen symporter. Once in the cytosol adenine is degraded by reacting with a ribose-1-phosphate through an adenosine phosphorylase resulting in the release of a phosphate and adenosine. Adenosine is then deaminated by reacting with water, a hydrogen ion and an adenosine deaminase resulting in the release of an ammonium and a inosine . Inosine can then be phosphorylated through an ATP driven inosine kinase resulting in the release of an ADP, a hydrogen ion and a IMP

Proteins:
8-amino-7-oxononanoate synthase

Genes in the diagram:
OFBG_01798, bioF, dusA, gatB

Compounds and other labels in the diagram:
Adenine; Adenosine; Adenosine diphosphate; Adenosine triphosphate; Ammonium; Aspartate; Hydrogen Ion; Inosine; Inosinic acid; Phosphate; Ribose 1-phosphate; Water